Organism: Syntrophus aciditrophicus SB. Proteins placed by automatic annotation (unreviewed entries).

Sub-pathway: N(2)-acetyl-L-ornithine from L-glutamate
Step 1 of 4: amino-acid N-acetyltransferase (EC 2.3.1.1); glutamate N-acetyltransferase (EC 2.3.1.35). Genes: argJ (SYN_01035, Q2LTQ2)
  L-glutamate + acetyl-CoA = N-acetyl-L-glutamate + CoA + H(+) [RHEA:24292]
  N(2)-acetyl-L-ornithine + L-glutamate = N-acetyl-L-glutamate + L-ornithine [RHEA:15349]
Step 3 of 4: N-acetyl-gamma-glutamyl-phosphate reductase (EC 1.2.1.38). Genes: argC (SYN_00234, Q2LPM0)
  N-acetyl-L-glutamate 5-semialdehyde + phosphate + NADP(+) = N-acetyl-L-glutamyl 5-phosphate + NADPH + H(+) [RHEA:21588]
Step 4 of 4: acetylornithine transaminase (EC 2.6.1.11). Genes: argD (SYN_02155, Q2LT99)
  N(2)-acetyl-L-ornithine + 2-oxoglutarate = N-acetyl-L-glutamate 5-semialdehyde + L-glutamate [RHEA:18049]

Sub-pathway: carbamoyl phosphate from bicarbonate
Step 1 of 1: carbamoyl-phosphate synthase (glutamine-hydrolyzing) (EC 6.3.5.5). Genes: carA (SYN_01627, Q2LXX2)
  hydrogencarbonate + L-glutamine + 2 ATP + H2O = carbamoyl phosphate + L-glutamate + 2 ADP + phosphate + 2 H(+) [RHEA:18633]
  L-glutamine + H2O = L-glutamate + NH4(+) [RHEA:15889]
Step 1 of 1: carbamoyl-phosphate synthase (glutamine-hydrolyzing) (EC 6.3.5.5); carbamoyl-phosphate synthase (ammonia) (EC 6.3.4.16). Genes: carB (SYN_02589, Q2LQN7), carB (SYN_01625, Q2LXX0)
  hydrogencarbonate + L-glutamine + 2 ATP + H2O = carbamoyl phosphate + L-glutamate + 2 ADP + phosphate + 2 H(+) [RHEA:18633]
  hydrogencarbonate + NH4(+) + 2 ATP = carbamoyl phosphate + 2 ADP + phosphate + 2 H(+) [RHEA:18029]

Not placed at a step:
Other members. Genes: SYN_01390 (Q2LT51)

Pathway: L-arginine biosynthesis (amino-acid biosynthesis) in Syntrophus aciditrophicus SB.
